# Other types of O-glycan biosynthesis - Paenibacillus donghaensis
KEGG pathway pdh00514
Organism: Paenibacillus donghaensis (Prokaryotes > Bacteria > Bacilli > Paenibacillus)
Projected from a reference pathway through KEGG orthologs, so not all of it need apply to this organism.
Class: Metabolism > Glycan biosynthesis and metabolism

O-linked glycosylation is the attachment of monosaccharides to the hydroxyl groups of amino acids, mostly serine and threonine, and is found in eukaryotes, archaea and bacteria. O-glycans exhibit diverse types of modifications where the innermost monosaccharide is N-acetylgalactosamine (map00512), mannose in mammals (map00515), and others (this map) including N-acetylglucosamine, fucose, glucose, galactose, mannose in yeast and arabinose in plants.

Reactions:
  Dolichyl phosphate D-mannose + [Protein]-L-serine <=> Dolichyl phosphate + G13027 (R07620, EC 2.4.1.109). Catalysed by dolichyl-phosphate-mannose-protein mannosyltransferase: B9T62_35460.
